MapMan bin: Protein translocation > chloroplast > outer envelope TOC translocation system > receptor GTPase (Toc33/Toc34)
Species: Secale cereale
Database: MapMan bin assignment (PLAZA 5.0)
Identifier: 23.1.2.3
Parent bin: Protein translocation > chloroplast > outer envelope TOC translocation system

Genes assigned to this bin (1):
- GWHGASIY038317
